Vesicle trafficking > anterograde trafficking > vesicle tethering > TRAPP-I tethering complex > component TRAPPC3/BET3
Glycine max, MapMan bin assignment (MapMan store resource 533)

Identifier: 22.1.3.1.3
Parent bin: Vesicle trafficking > anterograde trafficking > vesicle tethering > TRAPP-I tethering complex

Genes assigned to this bin (2):
- LOC100499843 (uncharacterized LOC100499843)
- LOC100306217 (trafficking protein particle complex subunit 3-like)
